# Polycomb repressive complex - Leishmania donovani
KEGG pathway ldo03083
Organism: Leishmania donovani (Eukaryotes > Protists > Euglenozoa > Kinetoplasts)
The steps and any description are KEGG's general ones. This genome's genes are matched to them by orthology.
Class: Genetic Information Processing > Chromosome

Genes
LDBPK_351310: ubiquitin-conjugating enzyme E2, putative [K06689; EC 2.3.2.23]
LDBPK_111200: S-phase kinase-associated protein, putative [K03094]
LDBPK_343890: ubiquitin hydrolase, putative [K11838; EC 3.4.19.12]
LDBPK_351730: ubiquitin hydrolase, putative [K11838; EC 3.4.19.12]
LDBPK_365320: protein kinase ck2 regulatory subunit, putative [K03115]
LDBPK_355240: hypothetical protein [K11805]
LDBPK_210740: histone deacetylase, putative [K06067; EC 3.5.1.98]
LDBPK_241410: histone deacetylase, putative [K06067; EC 3.5.1.98]
